Organism: Helianthus annuus
Source: MapMan bin assignment (PLAZA 5.0)

Genes assigned to this bin (1):
- HanXRQChr05g0150611

MapMan bin: Vesicle trafficking > post-Golgi trafficking > vesicle tethering > GARP/EARP complexes > component VPS52/POK
Identifier: 22.3.4.8.2
Parent bin: Vesicle trafficking > post-Golgi trafficking > vesicle tethering > GARP/EARP complexes
